Organism: Saccharum spontaneum
Source: MapMan bin assignment (PLAZA 5.0)

Genes assigned to this bin (7):
Sspon.01G0013740-3C, Sspon.01G0034570-1P, Sspon.01G0034570-1B, Sspon.01G0013740-1A, Sspon.01G0013740-2B, Sspon.01G0034570-3D, Sspon.01G0034570-2C

MapMan bin: Protein homeostasis > ubiquitin-proteasome system > membrane-associated protein degradation > ER-associated protein degradation (ERAD) > delivery to proteasome > ubiquitin shuttling factor (DSK2)
Identifier: 19.2.4.2.4.3
Parent bin: Protein homeostasis > ubiquitin-proteasome system > membrane-associated protein degradation > ER-associated protein degradation (ERAD) > delivery to proteasome
